A KEGG organism pathway
Organism: Actinoalloteichus fjordicus (Prokaryotes > Bacteria > Actinomycetota > Actinoalloteichus)
Genes are placed on KEGG's reference pathway by orthology. The organism may not use every step.

Reaction sequence 1
(1) 5-Phospho-alpha-D-ribose 1-diphosphate <=> 1-(5-Phospho-D-ribosyl)-ATP. 1-(5-Phospho-D-ribosyl)-ATP + Diphosphate <=> ATP + 5-Phospho-alpha-D-ribose 1-diphosphate (R01071, EC 2.4.2.17). Catalysed by ATP phosphoribosyltransferase: UA74_12805.
(2) 1-(5-Phospho-D-ribosyl)-ATP => Phosphoribosyl-AMP. 1-(5-Phospho-D-ribosyl)-ATP + H2O <=> Phosphoribosyl-AMP + Diphosphate (R04035, EC 3.6.1.31). Catalysed by phosphoribosyl-ATP pyrophosphohydrolase: UA74_12800.
(3) Phosphoribosyl-AMP => 5-(5-Phospho-D-ribosylaminoformimino)-1-(5-phosphoribosyl)-imidazole-4-carboxamide. Phosphoribosyl-AMP + H2O <=> 5-(5-Phospho-D-ribosylaminoformimino)-1-(5-phosphoribosyl)-imidazole-4-carboxamide (R04037, EC 3.5.4.19). Catalysed by phosphoribosyl-AMP cyclohydrolase: UA74_09975.
(4) 5-(5-Phospho-D-ribosylaminoformimino)-1-(5-phosphoribosyl)-imidazole-4-carboxamide <=> N-(5'-Phospho-D-1'-ribulosylformimino)-5-amino-1-(5''-phospho-D-ribosyl)-4-imidazolecarboxamide (R04640, EC 5.3.1.16). Catalysed by phosphoribosyl isomerase A: UA74_09950.
(5) N-(5'-Phospho-D-1'-ribulosylformimino)-5-amino-1-(5''-phospho-D-ribosyl)-4-imidazolecarboxamide => D-erythro-1-(Imidazol-4-yl)glycerol 3-phosphate. N-(5'-Phospho-D-1'-ribulosylformimino)-5-amino-1-(5''-phospho-D-ribosyl)-4-imidazolecarboxamide + L-Glutamine <=> D-erythro-1-(Imidazol-4-yl)glycerol 3-phosphate + 1-(5'-Phosphoribosyl)-5-amino-4-imidazolecarboxamide + L-Glutamate (R04558, EC 4.3.2.10). Catalysed by imidazole glycerol-phosphate synthase subunit HisF: UA74_09965; imidazole glycerol-phosphate synthase subunit HisH: UA74_09940.
(6) D-erythro-1-(Imidazol-4-yl)glycerol 3-phosphate => 3-(Imidazol-4-yl)-2-oxopropyl phosphate. D-erythro-1-(Imidazol-4-yl)glycerol 3-phosphate <=> 3-(Imidazol-4-yl)-2-oxopropyl phosphate + H2O (R03457, EC 4.2.1.19). Catalysed by imidazoleglycerol-phosphate dehydratase: UA74_09925.
(7) 3-(Imidazol-4-yl)-2-oxopropyl phosphate <=> L-Histidinol phosphate. L-Histidinol phosphate + 2-Oxoglutarate <=> 3-(Imidazol-4-yl)-2-oxopropyl phosphate + L-Glutamate (R03243, EC 2.6.1.9). Catalysed by histidinol-phosphate aminotransferase: UA74_00800, UA74_09890, UA74_25270.
(8) L-Histidinol phosphate => L-Histidinol. L-Histidinol phosphate + H2O <=> L-Histidinol + Orthophosphate (R03013, EC 3.1.3.15). Catalysed by histidinol-phosphatase: UA74_26815.
(9) L-Histidinol => L-Histidinal. L-Histidinol + NAD+ <=> L-Histidinal + NADH + H+ (R03012, EC 1.1.1.23). Catalysed by histidinol dehydrogenase: UA74_09885.
(10) L-Histidinal => L-Histidine. L-Histidinal + H2O + NAD+ <=> L-Histidine + NADH + H+ (R01163, EC 1.1.1.23). Catalysed by histidinol dehydrogenase: UA74_09885.

Reaction sequence 2 (genes listed for only part of it)
(1) L-Glutamate + L-Cysteine => gamma-L-Glutamyl-L-cysteine. ATP + L-Glutamate + L-Cysteine <=> ADP + Orthophosphate + gamma-L-Glutamyl-L-cysteine (R00894, EC 6.3.2.2). Catalysed by glutamate---cysteine ligase: UA74_11440, UA74_23420.
(2) New starting compound: L-Histidine => Hercynine. L-Histidine + 3 S-Adenosyl-L-methionine + H+ <=> Hercynine + 3 S-Adenosyl-L-homocysteine (R01169, EC 2.1.1.44). Catalysed by L-histidine Nalpha-methyltransferase: UA74_11455.
(3) gamma-L-Glutamyl-L-cysteine + Hercynine => gamma-L-Glutamyl-S-(hercyn-2-yl)-L-cysteine S-oxide. Hercynine + gamma-L-Glutamyl-L-cysteine + Oxygen <=> gamma-L-Glutamyl-S-(hercyn-2-yl)-L-cysteine S-oxide + H2O (R11013, EC 1.14.99.50). Catalysed by gamma-glutamyl hercynylcysteine S-oxide synthase: UA74_11445.
(4) gamma-L-Glutamyl-S-(hercyn-2-yl)-L-cysteine S-oxide => S-(Hercyn-2-yl)-L-cysteine S-oxide. gamma-L-Glutamyl-S-(hercyn-2-yl)-L-cysteine S-oxide + H2O <=> S-(Hercyn-2-yl)-L-cysteine S-oxide + L-Glutamate (R11021, EC 3.5.1.118). Catalysed by gamma-glutamyl hercynylcysteine S-oxide hydrolase: UA74_11450.
(5) S-(Hercyn-2-yl)-L-cysteine S-oxide => Ergothioneine. Reaction R11023. No gene is listed for this step.

Reaction sequence 3 (genes listed for only part of it)
(1) L-Histidine => Urocanate. L-Histidine <=> Urocanate + Ammonia (R01168, EC 4.3.1.3). Catalysed by histidine ammonia-lyase: UA74_26330.
(2) Urocanate => 4-Imidazolone-5-propanoate. 4-Imidazolone-5-propanoate <=> Urocanate + H2O (R02914, EC 4.2.1.49). Catalysed by urocanate hydratase: UA74_26325.
(3) 4-Imidazolone-5-propanoate => N-Formimino-L-glutamate. 4-Imidazolone-5-propanoate + H2O <=> N-Formimino-L-glutamate (R02288, EC 3.5.2.7). Catalysed by imidazolonepropionase: UA74_26300.
(4) N-Formimino-L-glutamate => N-Formyl-L-glutamate. Reaction R02286. No gene is listed for this step.
(5) N-Formyl-L-glutamate => L-Glutamate. Reaction R00525. No gene is listed for this step.

Further reactions
  Imidazole-4-acetaldehyde => Imidazole-4-acetate. Imidazole-4-acetaldehyde + NAD+ + H2O <=> Imidazole-4-acetate + NADH + H+ (R04065, EC 1.2.1.3). Catalysed by aldehyde dehydrogenase (NAD+): UA74_07955, UA74_13565, UA74_14380, UA74_27400.
  N-Methylhistamine => Methylimidazole acetaldehyde. N-Methylhistamine + H2O + Oxygen <=> Methylimidazole acetaldehyde + Ammonia + Hydrogen peroxide (R04674, EC 1.4.3.4). Catalysed by monoamine oxidase: UA74_08520.

The pathway described above: Histidine metabolism - Actinoalloteichus fjordicus
KEGG pathway acad00340
Class: Metabolism > Amino acid metabolism

Modules complete in this genome
  Histidine biosynthesis, PRPP => histidine (M00026)
